Glutamate metabolism in Microlunatus phosphovorus NM 1
Subsystem of EMBL GEMs Microlunatus phosphovorus NM 1, a genome-scale metabolic model of Microlunatus phosphovorus NM 1. It holds 3 reactions and 4 genes.
The model file names no subsystems; reactions are grouped by the subsystem or pathway that their identifiers have in BiGG, VMH, KEGG or MetaCyc, so a group may be only a fragment of its pathway.

reaction | equation | compartment | EC | gene rule | PMID
Glutamate dehydrogenase  NAD | L-Glutamate + H2O + NAD+ -> 2-Oxoglutarate + H+ + NADH + Ammonium | cytosol | 1.4.1.4 | WP_013864105.1 | -
Glutamate dehydrogenase (NADP) | L-Glutamate + H2O + NADP+ <-> 2-Oxoglutarate + H+ + NADPH + Ammonium | cytosol | 1.4.1.4 | WP_013864152.1 | -
Glutamate synthase (NADPH) | 2-Oxoglutarate + L-Glutamine + H+ + NADPH -> 2 L-Glutamate + NADP+ | cytosol | 1.4.1.13 | WP_013863794.1 and WP_013863795.1 | -

Genes: WP_013864105.1, WP_013864152.1, WP_013863794.1, WP_013863795.1